A KEGG organism pathway
Organism: Lysobacter enzymogenes M497-1 (Prokaryotes > Bacteria > other Gammaproteobacteria > Lysobacter)
Genes are placed on KEGG's reference pathway by orthology. The organism may not use every step.

## Reaction sequence 1
1) D-Ribulose 5-phosphate <=> D-Arabinose 5-phosphate. D-Arabinose 5-phosphate <=> D-Ribulose 5-phosphate (R01530, EC 5.3.1.13). Catalysed by arabinose-5-phosphate isomerase: LEN_3720.
2) D-Arabinose 5-phosphate => 3-Deoxy-D-manno-octulosonate 8-phosphate. 3-Deoxy-D-manno-octulosonate 8-phosphate + Orthophosphate <=> Phosphoenolpyruvate + D-Arabinose 5-phosphate + H2O (R03254, EC 2.5.1.55). Catalysed by 2-dehydro-3-deoxyphosphooctonate aldolase (KDO 8-P synthase): LEN_3476.
3) 3-Deoxy-D-manno-octulosonate 8-phosphate => 3-Deoxy-D-manno-octulosonate. 3-Deoxy-D-manno-octulosonate 8-phosphate + H2O <=> 3-Deoxy-D-manno-octulosonate + Orthophosphate (R03350, EC 3.1.3.45). Catalysed by 3-deoxy-D-manno-octulosonate 8-phosphate phosphatase (KDO 8-P phosphatase): kdsC (LEN_3721).
4) 3-Deoxy-D-manno-octulosonate => CMP-3-deoxy-D-manno-octulosonate. CTP + 3-Deoxy-D-manno-octulosonate <=> Diphosphate + CMP-3-deoxy-D-manno-octulosonate (R03351, EC 2.7.7.38). Catalysed by 3-deoxy-manno-octulosonate cytidylyltransferase (CMP-KDO synthetase): LEN_2004.

## Reaction sequence 2
1) D-Glucose 1-phosphate => dTDP-glucose. dTTP + D-Glucose 1-phosphate <=> Diphosphate + dTDP-glucose (R02328, EC 2.7.7.24). Catalysed by glucose-1-phosphate thymidylyltransferase: LEN_1485.
2) dTDP-glucose => dTDP-4-oxo-6-deoxy-D-glucose. dTDP-glucose <=> dTDP-4-oxo-6-deoxy-D-glucose + H2O (R06513, EC 4.2.1.46). Catalysed by dTDP-glucose 4,6-dehydratase: LEN_1484.
3) dTDP-4-oxo-6-deoxy-D-glucose <=> dTDP-4-dehydro-beta-L-rhamnose (R06514, EC 5.1.3.13). Catalysed by dTDP-4-dehydrorhamnose 3,5-epimerase: LEN_1486.
4) dTDP-4-dehydro-beta-L-rhamnose => dTDP-L-rhamnose. dTDP-L-rhamnose + NADP+ <=> dTDP-4-dehydro-beta-L-rhamnose + NADPH + H+ (R02777, EC 1.1.1.133). Catalysed by dTDP-4-dehydrorhamnose reductase: LEN_1487.

## Reaction sequence 3
1) GDP-mannose => GDP-4-dehydro-6-deoxy-D-mannose. GDP-mannose <=> GDP-4-dehydro-6-deoxy-D-mannose + H2O (R00888, EC 4.2.1.47). Catalysed by GDPmannose 4,6-dehydratase: LEN_0959.
2) GDP-4-dehydro-6-deoxy-D-mannose => GDP-6-deoxy-D-mannose. GDP-6-deoxy-D-mannose + NAD+ <=> GDP-4-dehydro-6-deoxy-D-mannose + NADH + H+ (R03397, EC 1.1.1.281). Catalysed by GDP-4-dehydro-6-deoxy-D-mannose reductase: LEN_0958. Alternatively: GDP-6-deoxy-D-mannose + NADP+ <=> GDP-4-dehydro-6-deoxy-D-mannose + NADPH + H+ (R03399, EC 1.1.1.281). Catalysed by GDP-4-dehydro-6-deoxy-D-mannose reductase: LEN_0958.

## Reaction sequence 4
1) UDP-N-acetyl-alpha-D-glucosamine <=> UDP-N-acetyl-D-mannosamine (R00420, EC 5.1.3.14). Catalysed by UDP-N-acetylglucosamine 2-epimerase (non-hydrolysing): LEN_2779.
2) UDP-N-acetyl-D-mannosamine => UDP-N-acetyl-D-mannosaminouronate. UDP-N-acetyl-D-mannosamine + 2 NAD+ + H2O <=> UDP-N-acetyl-D-mannosaminouronate + 2 NADH + 2 H+ (R03317, EC 1.1.1.336). Catalysed by UDP-N-acetyl-D-mannosaminuronic acid dehydrogenase: LEN_2780.

## Reaction sequence 5 (genes listed for only part of it)
1) UDP-N-acetyl-alpha-D-glucosamine => UDP-N-acetyl-2-amino-2-deoxy-D-glucuronate. UDP-N-acetyl-alpha-D-glucosamine + 2 NAD+ + H2O <=> UDP-N-acetyl-2-amino-2-deoxy-D-glucuronate + 2 NADH + 2 H+ (R00421, EC 1.1.1.136). Catalysed by UDP-N-acetyl-D-glucosamine/UDP-N-acetyl-D-galactosamine dehydrogenase: wbpA (LEN_2029).
2) UDP-N-acetyl-2-amino-2-deoxy-D-glucuronate <=> UDP-N-acetyl-D-galactosaminuronic acid. Reaction R08706. No gene is listed for this step.
3) From the substrate of step 1: UDP-N-acetyl-alpha-D-glucosamine => UDP-N-acetyl-D-galactosamine. Reaction R00418. No gene is listed for this step.
4) UDP-N-acetyl-D-galactosamine => UDP-N-acetyl-D-galactosaminuronic acid. UDP-N-acetyl-D-galactosamine + 2 NAD+ + H2O <=> UDP-N-acetyl-D-galactosaminuronic acid + 2 NADH + 2 H+ (R06894, EC 1.1.1.-). Catalysed by UDP-N-acetyl-D-glucosamine/UDP-N-acetyl-D-galactosamine dehydrogenase: wbpA.

## Further reactions
- UDP-glucose => UDP-glucuronate. UDP-glucose + H2O + 2 NAD+ <=> UDP-glucuronate + 2 NADH + 2 H+ (R00286, EC 1.1.1.22). Catalysed by UDPglucose 6-dehydrogenase: udgA (LEN_2323).
- D-Mannose 1-phosphate <=> GDP-mannose. GTP + D-Mannose 1-phosphate <=> Diphosphate + GDP-mannose (R00885, EC 2.7.7.13). Catalysed by mannose-1-phosphate guanylyltransferase / mannose-6-phosphate isomerase: LEN_0973.
- D-Glucose 1-phosphate <=> UDP-glucose. UTP + D-Glucose 1-phosphate <=> Diphosphate + UDP-glucose (R00289, EC 2.7.7.9). Catalysed by UTP--glucose-1-phosphate uridylyltransferase: galU (LEN_2111).
- N-Acetyl-alpha-D-glucosamine 1-phosphate => UDP-N-acetyl-alpha-D-glucosamine. UTP + N-Acetyl-alpha-D-glucosamine 1-phosphate <=> Diphosphate + UDP-N-acetyl-alpha-D-glucosamine (R00416, EC 2.7.7.23). Catalysed by bifunctional UDP-N-acetylglucosamine pyrophosphorylase / glucosamine-1-phosphate N-acetyltransferase: glmU (LEN_4253).

The pathway described above: O-Antigen nucleotide sugar biosynthesis - Lysobacter enzymogenes M497-1
KEGG pathway lem00541
Class: Metabolism > Glycan biosynthesis and metabolism

## Modules complete in this genome
- CMP-KDO biosynthesis, ribulose-5P => CMP-KDO (M00063)
- dTDP-L-Rha biosynthesis, Glc-1P => dTDP-L-Rha (M00793)
- UDP-ManNAcA biosynthesis, UDP-GlcNAc => UDP-ManNAcA (M01014)
- GDP-D-Rha biosynthesis, GDP-Man => GDP-D-Rha (M01018)
